Organism: Mesoplasma melaleucae. Proteins placed by automatic annotation (unreviewed entries).

Other members. Genes: dfrA (EMELA_v1c05330, A0A2K8NY11)

Pathway: tetrahydrofolate biosynthesis (cofactor biosynthesis) in Mesoplasma melaleucae.
